# Nutrient uptake > metal homeostasis > iron > regulation > iron homeostasis regulator (POPEYE)

Organism: Schrenkiella parvula
Source: MapMan bin assignment (PLAZA 5.0)

Genes assigned to this bin (3):
- Sp7g33840
- Sp5g14280
- Sp3g17880

Identifier: 25.4.2.1.4
Parent bin: Nutrient uptake > metal homeostasis > iron > regulation
